A KEGG organism pathway
Organism: Fructobacillus americanaquae (Prokaryotes > Bacteria > Bacilli > Fructobacillus)
The steps and any description are KEGG's general ones. This genome's genes are matched to them by orthology.

Reaction sequence 1 (genes listed for only part of it)
1) L-Aspartate => 4-Phospho-L-aspartate. ATP + L-Aspartate <=> ADP + 4-Phospho-L-aspartate (R00480, EC 2.7.2.4). Catalysed by aspartate kinase: M3M36_00175.
2) 4-Phospho-L-aspartate => L-Aspartate 4-semialdehyde. L-Aspartate 4-semialdehyde + Orthophosphate + NADP+ <=> 4-Phospho-L-aspartate + NADPH + H+ (R02291, EC 1.2.1.11). Catalysed by aspartate-semialdehyde dehydrogenase: M3M36_00195.
3) L-Aspartate 4-semialdehyde <=> L-Homoserine. L-Homoserine + NAD+ <=> L-Aspartate 4-semialdehyde + NADH + H+ (R01773, EC 1.1.1.3). Catalysed by homoserine dehydrogenase: M3M36_00185. Alternatively: L-Homoserine + NADP+ <=> L-Aspartate 4-semialdehyde + NADPH + H+ (R01775, EC 1.1.1.3). Catalysed by homoserine dehydrogenase: M3M36_00185.
4) L-Homoserine <=> O-Succinyl-L-homoserine. Succinyl-CoA + L-Homoserine <=> CoA + O-Succinyl-L-homoserine (R01777, EC 2.3.1.46). Catalysed by homoserine O-succinyltransferase/O-acetyltransferase: M3M36_02615.
5) O-Succinyl-L-homoserine => L-Cystathionine. O-Succinyl-L-homoserine + L-Cysteine <=> L-Cystathionine + Succinate (R03260, EC 2.5.1.48). Catalysed by cystathionine gamma-synthase: M3M36_02605.
6) From the product of step 3: L-Homoserine => O-Phospho-L-homoserine. ATP + L-Homoserine <=> ADP + O-Phospho-L-homoserine (R01771, EC 2.7.1.39). Catalysed by homoserine kinase: thrB (M3M36_00180).
7) O-Phospho-L-homoserine => L-Cystathionine. Reaction R13363. No gene is listed for this step.
8) L-Cystathionine => L-Homocysteine. L-Cystathionine + H2O <=> L-Homocysteine + Ammonia + Pyruvate (R01286, EC 4.4.1.13). Catalysed by cysteine-S-conjugate beta-lyase: M3M36_02600.
9) L-Homocysteine => L-Methionine. Reaction R00946 or R04405. No gene is listed for this step.

Further reactions
  L-Methionine => S-Adenosyl-L-methionine. Orthophosphate + Diphosphate + S-Adenosyl-L-methionine <=> ATP + L-Methionine + H2O (R00177, EC 2.5.1.6). Catalysed by S-adenosylmethionine synthetase: metK (M3M36_05915).
  5'-Methylthioadenosine => 5-Methylthio-D-ribose. 5'-Methylthioadenosine + H2O <=> Adenine + 5-Methylthio-D-ribose (R01401, EC 3.2.2.9). Catalysed by adenosylhomocysteine nucleosidase: M3M36_06590.
  S-Adenosyl-L-homocysteine => S-Ribosyl-L-homocysteine. S-Adenosyl-L-homocysteine + H2O <=> S-Ribosyl-L-homocysteine + Adenine (R00194, EC 3.2.2.9). Catalysed by adenosylhomocysteine nucleosidase: M3M36_06590.
  L-Serine <=> O-Acetyl-L-serine. L-Serine + Acetyl-CoA <=> O-Acetyl-L-serine + CoA (R00586, EC 2.3.1.30). Catalysed by serine O-acetyltransferase: M3M36_00555.
  Methanethiol => L-Methionine. O-Acetyl-L-homoserine + Methanethiol <=> L-Methionine + Acetate (R00651, EC 2.5.1.49). Catalysed by O-acetylhomoserine (thiol)-lyase: M3M36_02610.
  L-Homoserine => O-Acetyl-L-homoserine. Acetyl-CoA + L-Homoserine <=> CoA + O-Acetyl-L-homoserine (R01776, EC 2.3.1.31). Catalysed by homoserine O-succinyltransferase/O-acetyltransferase: M3M36_02615.
  O-Acetyl-L-homoserine => L-Homocysteine. O-Acetyl-L-homoserine + Hydrogen sulfide <=> L-Homocysteine + Acetate (R01287, EC 2.5.1.49). Catalysed by O-acetylhomoserine (thiol)-lyase: M3M36_02610.
  O-Acetyl-L-homoserine => L-Homocysteine. O-Acetyl-L-homoserine + Thiosulfate + Thioredoxin + H+ <=> L-Homocysteine + Sulfite + Thioredoxin disulfide + Acetate (R02026). Catalysed by cystathionine gamma-synthase: M3M36_02605; O-acetylhomoserine (thiol)-lyase: M3M36_02610.
  O-Acetyl-L-homoserine => L-Cystathionine. O-Acetyl-L-homoserine + L-Cysteine <=> L-Cystathionine + Acetate (R03217, EC 2.5.1.48). Catalysed by cystathionine gamma-synthase: M3M36_02605.
  O-Succinyl-L-homoserine => 2-Oxobutanoate. O-Succinyl-L-homoserine + H2O <=> 2-Oxobutanoate + Succinate + Ammonia (R00999, EC 2.5.1.48). Catalysed by cystathionine gamma-synthase: M3M36_02605.
  2-Oxobutanoate <=> (S)-2-Aminobutanoate. (S)-2-Aminobutanoate + 2-Oxoglutarate <=> 2-Oxobutanoate + L-Glutamate (R10991, EC 2.6.1.42). Catalysed by branched-chain amino acid aminotransferase: M3M36_06465.
  O-Succinyl-L-homoserine => L-Homocysteine. O-Succinyl-L-homoserine + Hydrogen sulfide <=> L-Homocysteine + Succinate (R01288, EC 2.5.1.48). Catalysed by cystathionine gamma-synthase: M3M36_02605.
  L-Cysteine <=> Pyruvate. L-Cysteine + H2O <=> Hydrogen sulfide + Pyruvate + Ammonia (R00782, EC 4.4.1.13). Catalysed by cysteine-S-conjugate beta-lyase: M3M36_02600.
  Mercaptopyruvate => 3-Mercaptolactate. 3-Mercaptolactate + NAD+ <=> Mercaptopyruvate + NADH + H+ (R03104, EC 1.1.1.27). Catalysed by L-lactate dehydrogenase: M3M36_04455.
  L-Cystine => Thiocysteine. L-Cystine + H2O <=> Pyruvate + Ammonia + Thiocysteine (R02408, EC 4.4.1.13). Catalysed by cysteine-S-conjugate beta-lyase: M3M36_02600.
  O-Phospho-L-serine <=> 3-Phosphonooxypyruvate. O-Phospho-L-serine + 2-Oxoglutarate <=> 3-Phosphonooxypyruvate + L-Glutamate (R04173, EC 2.6.1.52). Catalysed by phosphoserine aminotransferase: serC (M3M36_01665).
  3-Phosphonooxypyruvate <=> 3-Phospho-D-glycerate. 3-Phospho-D-glycerate + NAD+ <=> 3-Phosphonooxypyruvate + NADH + H+ (R01513, EC 1.1.1.95). Catalysed by D-3-phosphoglycerate dehydrogenase / 2-oxoglutarate reductase: M3M36_01660, M3M36_02495.

The pathway described above: Cysteine and methionine metabolism - Fructobacillus americanaquae
KEGG pathway fru00270
Class: Metabolism > Amino acid metabolism
